XMP biosynthesis via de novo pathway in Methylobacterium mesophilicum SR1.6/6

Class: Purine metabolism. Proteins placed by automatic annotation (unreviewed entries).

Sub-pathway: XMP from IMP
Step 1 of 1: IMP dehydrogenase (EC 1.1.1.205). Genes: guaB (MMSR116_07510, A0A6B9FH93)
  IMP + NAD(+) + H2O = XMP + NADH + H(+) [RHEA:11708]
